Gluconeogenesis in Lutimaribacter saemankumensis

Class: Carbohydrate biosynthesis. Proteins placed by automatic annotation (unreviewed entries).

Member: glucose-6-phosphate isomerase (EC 5.3.1.9). Genes: pgi (SAMN05421850_101478, A0A1G8HF99)
  alpha-D-glucose 6-phosphate = beta-D-fructose 6-phosphate [RHEA:11816]
Member: triose-phosphate isomerase (EC 5.3.1.1). Genes: tpiA (SAMN05421850_101297, A0A1G8H0B6)
  D-glyceraldehyde 3-phosphate = dihydroxyacetone phosphate [RHEA:18585]
Member: phosphoenolpyruvate carboxykinase (ATP) (EC 4.1.1.49). Genes: pckA (SAMN05421850_102180, A0A1G8JKM0)
  oxaloacetate + ATP = phosphoenolpyruvate + ADP + CO2 [RHEA:18617]
Member: pyruvate carboxylase (EC 6.4.1.1). Genes: SAMN05421850_103302 (A0A1G8LGN0)
  hydrogencarbonate + pyruvate + ATP = oxaloacetate + ADP + phosphate + H(+) [RHEA:20844]
